L-alanine degradation via transaminase pathway in Lanius ludovicianus

Class: Amino-acid degradation. Proteins placed by automatic annotation (unreviewed entries).

Sub-pathway: pyruvate from L-alanine
Step 1 of 1: alanine transaminase (EC 2.6.1.2). Genes: Gpt2 (LANLUD_R10761, A0A7K5RT70)
  L-alanine + 2-oxoglutarate = pyruvate + L-glutamate [RHEA:19453]
